EMBL GEMs Staphylococcus lutrae ATCC 700373: Glyoxylate Metabolism
Organism: Staphylococcus lutrae ATCC 700373
3 reactions and 3 genes.
The model file names no subsystems; reactions are grouped by the subsystem or pathway that their identifiers have in BiGG, VMH, KEGG or MetaCyc, so a group may be only a fragment of its pathway.

1. Glycerate kinase, EC 2.7.1.31
   ATP + (R)-Glycerate -> 3-Phospho-D-glycerate + ADP + H+  (cytosol)
   Genes: WP_085237059.1 or WP_085237742.1

2. Glycolate dehydrogenase (NAD), EC 1.1.1.79
   Glyoxylate + H+ + NADH -> Glycolate + NAD+  (cytosol)
   Genes: WP_085237843.1

3. Glycolate dehydrogenase (NADP), EC 1.1.1.79
   Glyoxylate + H+ + NADPH -> Glycolate + NADP+  (cytosol)
   Genes: WP_085237843.1

Genes: WP_085237059.1, WP_085237742.1, WP_085237843.1